Organism: Metarhizium brunneum. Proteins placed by automatic annotation (unreviewed entries).

Member: cytochrome-c oxidase (EC 7.1.1.9). Genes: cox1 (G6M90_mt0010, A0A7D5V7D8)
  4 Fe(II)-[cytochrome c] + O2 + 8 H(+)(in) = 4 Fe(III)-[cytochrome c] + 2 H2O + 4 H(+)(out) [RHEA:11436]
Other members. Genes: cox-6 (G6M90_00g004430, A0A7D5URK3), G6M90_00g070170 (A0A7D5UZ82), cox13 (G6M90_00g089400, A0A7D5YUR5), G6M90_00g031920 (A0A7D5Z6M6)

Pathway: oxidative phosphorylation (energy metabolism) in Metarhizium brunneum.
